Histidine metabolism in Spirulina subsalsa PCC 9445
Subsystem of EMBL GEMs Spirulina subsalsa PCC 9445, a genome-scale metabolic model of Spirulina subsalsa PCC 9445. It holds 10 reactions and 8 genes.
The model file names no subsystems; reactions are grouped by the subsystem or pathway that their identifiers have in BiGG, VMH, KEGG or MetaCyc, so a group may be only a fragment of its pathway.

1. Phosphoribosylpyrophosphate synthetase, EC 2.7.6.1
   ATP + Alpha-D-Ribose 5-phosphate <=> AMP + H+ + 5-Phospho-alpha-D-ribose 1-diphosphate  (cytosol)
   Genes: WP_017305296.1

2. ATP phosphoribosyltransferase, EC 2.4.2.17
   ATP + 5-Phospho-alpha-D-ribose 1-diphosphate => Diphosphate + 1-(5-Phosphoribosyl)-ATP  (cytosol)
   Genes: WP_026079519.1

3. Phosphoribosyl-ATP pyrophosphatase, EC 3.6.1.31
   H2O + 1-(5-Phosphoribosyl)-ATP => H+ + Diphosphate + 1-(5-Phosphoribosyl)-AMP  (cytosol)
   Genes: WP_017307279.1

4. Phosphoribosyl-AMP cyclohydrolase, EC 3.5.4.19
   H2O + 1-(5-Phosphoribosyl)-AMP => 1-(5-Phosphoribosyl)-5-[(5-phosphoribosylamino)methylideneamino]imidazole-4-carboxamide  (cytosol)
   Genes: WP_017307279.1

5. 1-(5-phosphoribosyl)-5-[(5-phosphoribosylamino)methylideneamino)imidazole-4-carboxamide isomerase, EC 5.3.1.16
   1-(5-Phosphoribosyl)-5-[(5-phosphoribosylamino)methylideneamino]imidazole-4-carboxamide <=> 5-[(5-phospho-1-deoxyribulos-1-ylamino)methylideneamino]-1-(5-phosphoribosyl)imidazole-4-carboxamide  (cytosol)
   Genes: WP_017307286.1

6. Imidazole-glycerol-3-phosphate synthase, EC 4.1.3.-
   L-Glutamine + 5-[(5-phospho-1-deoxyribulos-1-ylamino)methylideneamino]-1-(5-phosphoribosyl)imidazole-4-carboxamide => 5-Amino-1-(5-Phospho-D-ribosyl)imidazole-4-carboxamide + D-erythro-1-(Imidazol-4-yl)glycerol 3-phosphate + L-Glutamate + H+  (cytosol)
   Genes: WP_017302958.1 or WP_017303548.1

7. Imidazoleglycerol-phosphate dehydratase, EC 4.2.1.19
   D-erythro-1-(Imidazol-4-yl)glycerol 3-phosphate => H2O + 3-(Imidazol-4-yl)-2-oxopropyl phosphate  (cytosol)
   Genes: WP_017304387.1

8. Histidinol-phosphate transaminase, EC 2.6.1.9
   L-Glutamate + 3-(Imidazol-4-yl)-2-oxopropyl phosphate => 2-Oxoglutarate + L-Histidinol phosphate  (cytosol)

9. Histidinol-phosphatase, EC 3.1.3.15
   H2O + L-Histidinol phosphate => L-Histidinol + Phosphate  (cytosol)

10. Histidinol dehydrogenase, EC 1.1.1.23
   H2O + L-Histidinol + 2 Nicotinamide adenine dinucleotide => 3 H+ + L-Histidine + 2 Nicotinamide adenine dinucleotide - reduced  (cytosol)
   Genes: WP_017303521.1

Genes: WP_026079519.1, WP_017303521.1, WP_017302958.1, WP_017303548.1, WP_017304387.1, WP_017307279.1, WP_017307286.1, WP_017305296.1